NADPH repair (eukaryotes) in Globisporangium ultimum
Subsystem of 16bestgem Pythium ultimum, a genome-scale metabolic model of Globisporangium ultimum. It holds 4 reactions and 3 genes.

1. RXN-20456
   NADPH + H2O -> (R)-NADPHX  (cytosol)

2. (6R)-6beta-hydroxy-1,4,5,6-tetrahydronicotinamide-adenine-dinucleotide-phosphate 6-epimerase (RXN-13142)
   (R)-NADPHX -> (S)-NADPHX  (cytosol)
   Genes: (PYU1_T009340) or (PYU1_T003448)

3. (6S)-6beta-hydroxy-1,4,5,6-tetrahydronicotinamide-adenine-dinucleotide-phosphate hydro-lyase (ATP-hydrolysing; NADPH-forming) (RXN-13139)
   ATP + (S)-NADPHX -> NADPH + ADP + phosphate + H+  (cytosol)
   Genes: PYU1_T014148

4. RXN-20457
   NADPH + H2O -> (S)-NADPHX  (cytosol)

Genes: PYU1_T014148, PYU1_T009340, PYU1_T003448